# Fatty acid degradation - Tachysurus fulvidraco (yellow catfish)
KEGG pathway tfd00071
Organism: Tachysurus fulvidraco (yellow catfish) (Eukaryotes > Animals > Fishes > Siluriformes)
Derived from the reference map by orthology, which does not show that the pathway is active here.
Class: Metabolism > Lipid metabolism

[beta-Oxidation (module M00087, complete in this genome)]
1) Palmitoyl-CoA => trans-Hexadec-2-enoyl-CoA. Palmitoyl-CoA + FAD <=> trans-Hexadec-2-enoyl-CoA + FADH2 (R01279, EC 1.3.3.6, 1.3.8.7, 1.3.8.8, 1.3.8.9). Catalysed by acyl-CoA oxidase: acox1 (113634520), acox3 (113635203); acyl-CoA dehydrogenase: acadm (113638073); long-chain-acyl-CoA dehydrogenase: acadl (113658614); very long chain acyl-CoA dehydrogenase: acadvl (113654726).
2) trans-Hexadec-2-enoyl-CoA <=> (S)-3-Hydroxyhexadecanoyl-CoA. (S)-3-Hydroxyhexadecanoyl-CoA <=> trans-Hexadec-2-enoyl-CoA + H2O (R04738, EC 4.2.1.17). Catalysed by enoyl-CoA hydratase: echs1 (113660968); enoyl-CoA hydratase / 3-hydroxyacyl-CoA dehydrogenase / 3,2-trans-enoyl-CoA isomerase: ehhadh (113636615); enoyl-CoA hydratase / long-chain 3-hydroxyacyl-CoA dehydrogenase: hadhaa (113658631), hadhab (113659508).
3) (S)-3-Hydroxyhexadecanoyl-CoA <=> 3-Oxopalmitoyl-CoA. (S)-3-Hydroxyhexadecanoyl-CoA + NAD+ <=> 3-Oxopalmitoyl-CoA + NADH + H+ (R04737, EC 1.1.1.211, 1.1.1.35). Catalysed by 3-hydroxyacyl-CoA dehydrogenase: hadh (113642356); enoyl-CoA hydratase / 3-hydroxyacyl-CoA dehydrogenase / 3,2-trans-enoyl-CoA isomerase: ehhadh; enoyl-CoA hydratase / long-chain 3-hydroxyacyl-CoA dehydrogenase: hadhaa, hadhab.
4) 3-Oxopalmitoyl-CoA <=> Tetradecanoyl-CoA + Acetyl-CoA. Tetradecanoyl-CoA + Acetyl-CoA <=> CoA + 3-Oxopalmitoyl-CoA (R03991, EC 2.3.1.16). Catalysed by acetyl-CoA acyltransferase 2: acaa2 (113658509); acetyl-CoA acyltransferase: hadhb (113658600); acetyl-CoA acyltransferase 1: acaa1 (113660913).
5) Tetradecanoyl-CoA => trans-Tetradec-2-enoyl-CoA. Tetradecanoyl-CoA + FAD <=> trans-Tetradec-2-enoyl-CoA + FADH2 (R03990, EC 1.3.3.6, 1.3.8.7, 1.3.8.8, 1.3.8.9). Catalysed by acyl-CoA oxidase: acox1, acox3; acyl-CoA dehydrogenase: acadm; long-chain-acyl-CoA dehydrogenase: acadl; very long chain acyl-CoA dehydrogenase: acadvl.
6) trans-Tetradec-2-enoyl-CoA <=> (S)-3-Hydroxytetradecanoyl-CoA. (S)-3-Hydroxytetradecanoyl-CoA <=> trans-Tetradec-2-enoyl-CoA + H2O (R04740, EC 4.2.1.17). Catalysed by enoyl-CoA hydratase: echs1; enoyl-CoA hydratase / 3-hydroxyacyl-CoA dehydrogenase / 3,2-trans-enoyl-CoA isomerase: ehhadh; enoyl-CoA hydratase / long-chain 3-hydroxyacyl-CoA dehydrogenase: hadhaa, hadhab.
7) (S)-3-Hydroxytetradecanoyl-CoA <=> 3-Oxotetradecanoyl-CoA. (S)-3-Hydroxytetradecanoyl-CoA + NAD+ <=> 3-Oxotetradecanoyl-CoA + NADH (R04739, EC 1.1.1.211, 1.1.1.35). Catalysed by 3-hydroxyacyl-CoA dehydrogenase: hadh; enoyl-CoA hydratase / 3-hydroxyacyl-CoA dehydrogenase / 3,2-trans-enoyl-CoA isomerase: ehhadh; enoyl-CoA hydratase / long-chain 3-hydroxyacyl-CoA dehydrogenase: hadhaa, hadhab.
8) 3-Oxotetradecanoyl-CoA <=> Lauroyl-CoA + Acetyl-CoA. Lauroyl-CoA + Acetyl-CoA <=> CoA + 3-Oxotetradecanoyl-CoA (R03858, EC 2.3.1.16). Catalysed by acetyl-CoA acyltransferase 2: acaa2; acetyl-CoA acyltransferase: hadhb; acetyl-CoA acyltransferase 1: acaa1.
9) Lauroyl-CoA => 2-trans-Dodecenoyl-CoA. Lauroyl-CoA + FAD <=> 2-trans-Dodecenoyl-CoA + FADH2 (R03857, EC 1.3.3.6, 1.3.8.7, 1.3.8.8). Catalysed by acyl-CoA oxidase: acox1, acox3; acyl-CoA dehydrogenase: acadm; long-chain-acyl-CoA dehydrogenase: acadl.
10) 2-trans-Dodecenoyl-CoA <=> (S)-3-Hydroxydodecanoyl-CoA. (S)-3-Hydroxydodecanoyl-CoA <=> 2-trans-Dodecenoyl-CoA + H2O (R04170, EC 4.2.1.17). Catalysed by enoyl-CoA hydratase: echs1; enoyl-CoA hydratase / 3-hydroxyacyl-CoA dehydrogenase / 3,2-trans-enoyl-CoA isomerase: ehhadh; enoyl-CoA hydratase / long-chain 3-hydroxyacyl-CoA dehydrogenase: hadhaa, hadhab.
11) (S)-3-Hydroxydodecanoyl-CoA <=> 3-Oxododecanoyl-CoA. (S)-3-Hydroxydodecanoyl-CoA + NAD+ <=> 3-Oxododecanoyl-CoA + NADH + H+ (R04741, EC 1.1.1.211, 1.1.1.35). Catalysed by 3-hydroxyacyl-CoA dehydrogenase: hadh; enoyl-CoA hydratase / 3-hydroxyacyl-CoA dehydrogenase / 3,2-trans-enoyl-CoA isomerase: ehhadh; enoyl-CoA hydratase / long-chain 3-hydroxyacyl-CoA dehydrogenase: hadhaa, hadhab.
12) 3-Oxododecanoyl-CoA <=> Decanoyl-CoA + Acetyl-CoA. Decanoyl-CoA + Acetyl-CoA <=> CoA + 3-Oxododecanoyl-CoA (R04742, EC 2.3.1.16). Catalysed by acetyl-CoA acyltransferase 2: acaa2; acetyl-CoA acyltransferase: hadhb; acetyl-CoA acyltransferase 1: acaa1.
13) Decanoyl-CoA => trans-Dec-2-enoyl-CoA. Decanoyl-CoA + FAD <=> trans-Dec-2-enoyl-CoA + FADH2 (R04754, EC 1.3.3.6, 1.3.8.7, 1.3.8.8). Catalysed by acyl-CoA oxidase: acox1, acox3; acyl-CoA dehydrogenase: acadm; long-chain-acyl-CoA dehydrogenase: acadl.
14) trans-Dec-2-enoyl-CoA <=> (S)-Hydroxydecanoyl-CoA. (S)-Hydroxydecanoyl-CoA <=> trans-Dec-2-enoyl-CoA + H2O (R04744, EC 4.2.1.17). Catalysed by enoyl-CoA hydratase: echs1; enoyl-CoA hydratase / 3-hydroxyacyl-CoA dehydrogenase / 3,2-trans-enoyl-CoA isomerase: ehhadh; enoyl-CoA hydratase / long-chain 3-hydroxyacyl-CoA dehydrogenase: hadhaa, hadhab.
15) (S)-Hydroxydecanoyl-CoA <=> 3-Oxodecanoyl-CoA. (S)-Hydroxydecanoyl-CoA + NAD+ <=> 3-Oxodecanoyl-CoA + NADH + H+ (R04743, EC 1.1.1.211, 1.1.1.35). Catalysed by 3-hydroxyacyl-CoA dehydrogenase: hadh; enoyl-CoA hydratase / 3-hydroxyacyl-CoA dehydrogenase / 3,2-trans-enoyl-CoA isomerase: ehhadh; enoyl-CoA hydratase / long-chain 3-hydroxyacyl-CoA dehydrogenase: hadhaa, hadhab.
16) 3-Oxodecanoyl-CoA <=> Octanoyl-CoA + Acetyl-CoA. Octanoyl-CoA + Acetyl-CoA <=> CoA + 3-Oxodecanoyl-CoA (R03778, EC 2.3.1.16). Catalysed by acetyl-CoA acyltransferase 2: acaa2; acetyl-CoA acyltransferase: hadhb; acetyl-CoA acyltransferase 1: acaa1.
17) Octanoyl-CoA => trans-Oct-2-enoyl-CoA. Octanoyl-CoA + FAD <=> trans-Oct-2-enoyl-CoA + FADH2 (R03777, EC 1.3.3.6, 1.3.8.7, 1.3.8.8). Catalysed by acyl-CoA oxidase: acox1, acox3; acyl-CoA dehydrogenase: acadm; long-chain-acyl-CoA dehydrogenase: acadl.
18) trans-Oct-2-enoyl-CoA <=> (S)-3-Hydroxyoctanoyl-CoA. (S)-3-Hydroxyoctanoyl-CoA <=> trans-Oct-2-enoyl-CoA + H2O (R04746, EC 4.2.1.17). Catalysed by enoyl-CoA hydratase: echs1; enoyl-CoA hydratase / 3-hydroxyacyl-CoA dehydrogenase / 3,2-trans-enoyl-CoA isomerase: ehhadh; enoyl-CoA hydratase / long-chain 3-hydroxyacyl-CoA dehydrogenase: hadhaa, hadhab.
19) (S)-3-Hydroxyoctanoyl-CoA <=> 3-Oxooctanoyl-CoA. (S)-3-Hydroxyoctanoyl-CoA + NAD+ <=> 3-Oxooctanoyl-CoA + NADH + H+ (R04745, EC 1.1.1.211, 1.1.1.35). Catalysed by 3-hydroxyacyl-CoA dehydrogenase: hadh; enoyl-CoA hydratase / 3-hydroxyacyl-CoA dehydrogenase / 3,2-trans-enoyl-CoA isomerase: ehhadh; enoyl-CoA hydratase / long-chain 3-hydroxyacyl-CoA dehydrogenase: hadhaa, hadhab.
20) 3-Oxooctanoyl-CoA <=> Hexanoyl-CoA + Acetyl-CoA. Hexanoyl-CoA + Acetyl-CoA <=> CoA + 3-Oxooctanoyl-CoA (R04747, EC 2.3.1.16). Catalysed by acetyl-CoA acyltransferase 2: acaa2; acetyl-CoA acyltransferase: hadhb; acetyl-CoA acyltransferase 1: acaa1.
21) Hexanoyl-CoA => trans-Hex-2-enoyl-CoA. Hexanoyl-CoA + FAD <=> trans-Hex-2-enoyl-CoA + FADH2 (R04751, EC 1.3.3.6, 1.3.8.1, 1.3.8.5, 1.3.8.7, 1.3.8.8). Catalysed by acyl-CoA oxidase: acox1, acox3; butyryl-CoA dehydrogenase: acads (113638352); acyl-CoA dehydrogenase: acadm; long-chain-acyl-CoA dehydrogenase: acadl; short-chain 2-methylacyl-CoA dehydrogenase: acadsb (113652184).
22) trans-Hex-2-enoyl-CoA <=> (S)-Hydroxyhexanoyl-CoA. (S)-Hydroxyhexanoyl-CoA <=> trans-Hex-2-enoyl-CoA + H2O (R04749, EC 4.2.1.17). Catalysed by enoyl-CoA hydratase: echs1; enoyl-CoA hydratase / 3-hydroxyacyl-CoA dehydrogenase / 3,2-trans-enoyl-CoA isomerase: ehhadh; enoyl-CoA hydratase / long-chain 3-hydroxyacyl-CoA dehydrogenase: hadhaa, hadhab.
23) (S)-Hydroxyhexanoyl-CoA <=> 3-Oxohexanoyl-CoA. (S)-Hydroxyhexanoyl-CoA + NAD+ <=> 3-Oxohexanoyl-CoA + NADH + H+ (R04748, EC 1.1.1.211, 1.1.1.35). Catalysed by 3-hydroxyacyl-CoA dehydrogenase: hadh; enoyl-CoA hydratase / 3-hydroxyacyl-CoA dehydrogenase / 3,2-trans-enoyl-CoA isomerase: ehhadh; enoyl-CoA hydratase / long-chain 3-hydroxyacyl-CoA dehydrogenase: hadhaa, hadhab.
24) 3-Oxohexanoyl-CoA <=> Butanoyl-CoA + Acetyl-CoA. Acetyl-CoA + Butanoyl-CoA <=> CoA + 3-Oxohexanoyl-CoA (R01177, EC 2.3.1.16, 2.3.1.9). Catalysed by acetyl-CoA C-acetyltransferase: acat1 (113650198), acat2 (113655570); acetyl-CoA acyltransferase 2: acaa2; acetyl-CoA acyltransferase: hadhb; acetyl-CoA acyltransferase 1: acaa1.
25) Butanoyl-CoA => Crotonoyl-CoA. Butanoyl-CoA + FAD <=> FADH2 + Crotonoyl-CoA (R01175, EC 1.3.3.6, 1.3.8.1, 1.3.8.7). Catalysed by acyl-CoA oxidase: acox1, acox3; butyryl-CoA dehydrogenase: acads; acyl-CoA dehydrogenase: acadm; short-chain 2-methylacyl-CoA dehydrogenase: acadsb.
26) Crotonoyl-CoA <=> (S)-3-Hydroxybutanoyl-CoA. (S)-3-Hydroxybutanoyl-CoA <=> Crotonoyl-CoA + H2O (R03026, EC 4.2.1.17). Catalysed by enoyl-CoA hydratase: echs1; enoyl-CoA hydratase / 3-hydroxyacyl-CoA dehydrogenase / 3,2-trans-enoyl-CoA isomerase: ehhadh; enoyl-CoA hydratase / long-chain 3-hydroxyacyl-CoA dehydrogenase: hadhaa, hadhab.
27) (S)-3-Hydroxybutanoyl-CoA <=> Acetoacetyl-CoA. (S)-3-Hydroxybutanoyl-CoA + NAD+ <=> Acetoacetyl-CoA + NADH + H+ (R01975, EC 1.1.1.35). Catalysed by 3-hydroxyacyl-CoA dehydrogenase: hadh; enoyl-CoA hydratase / 3-hydroxyacyl-CoA dehydrogenase / 3,2-trans-enoyl-CoA isomerase: ehhadh.
28) Acetoacetyl-CoA <=> Acetyl-CoA. 2 Acetyl-CoA <=> CoA + Acetoacetyl-CoA (R00238, EC 2.3.1.16, 2.3.1.9). Catalysed by acetyl-CoA C-acetyltransferase: acat1, acat2; acetyl-CoA acyltransferase 2: acaa2; acetyl-CoA acyltransferase: hadhb; acetyl-CoA acyltransferase 1: acaa1.

[Further reactions]
Hexadecanoic acid <=> Palmitoyl-CoA. ATP + Hexadecanoic acid + CoA <=> AMP + Palmitoyl-CoA + Diphosphate (R01280, EC 6.2.1.3). Catalysed by long-chain-fatty-acid---CoA ligase: acsl1a (113635418), acsl4a (113635827), acsl5 (113638909), acsl3b (113640654), acsl4b (113643866), acsl2 (113646470), acsl6 (113646580), acsl1b (113654935); long-chain-fatty-acid---CoA ligase: 113637719, acsbg2 (113654654), acsbg1 (113660136).
L-Palmitoylcarnitine => Palmitoyl-CoA. Palmitoyl-CoA + L-Carnitine <=> CoA + L-Palmitoylcarnitine (R01923, EC 2.3.1.21). Catalysed by carnitine O-palmitoyltransferase 1, liver isoform: cpt1aa (113636660), cpt1a2b (113648527), 113652098, cpt1b (113652632), cpt1ab (113659891); carnitine O-palmitoyltransferase 2: cpt2 (113656266).
Glutaryl-CoA => Crotonoyl-CoA. Glutaryl-CoA + FAD <=> FADH2 + Crotonoyl-CoA + CO2 (R02487, EC 1.3.8.6). Catalysed by glutaryl-CoA dehydrogenase: gcdhb (113639603).
cis,cis-3,6-Dodecadienoyl-CoA <=> trans,cis-Lauro-2,6-dienoyl-CoA (R04756, EC 5.3.3.8). Catalysed by enoyl-CoA hydratase / 3-hydroxyacyl-CoA dehydrogenase / 3,2-trans-enoyl-CoA isomerase: ehhadh; Delta3-Delta2-enoyl-CoA isomerase: eci1 (113637449); Delta3-Delta2-enoyl-CoA isomerase: eci2 (113644687).
Primary alcohol <=> Aldehyde. Primary alcohol + NAD+ <=> Aldehyde + NADH + H+ (R00623, EC 1.1.1.1). Catalysed by S-(hydroxymethyl)glutathione dehydrogenase / alcohol dehydrogenase: 113645065, adh5 (113652954), 113655026, 113655030.
Aldehyde <=> Fatty acid. Aldehyde + NAD+ + H2O <=> Fatty acid + NADH + H+ (R00631, EC 1.2.1.3). Catalysed by aldehyde dehydrogenase (NAD+): 113642332, aldh16a1 (113654118), 113661223, aldh3a2a (113661224), aldh3a2b (113662455); aldehyde dehydrogenase family 9 member A1: aldh9a1b (113649154), aldh9a1a.1 (113655774); aldehyde dehydrogenase family 7 member A1: aldh7a1 (113660306).
Fatty acid => omega-Hydroxy fatty acid. Fatty acid + Oxygen + [Reduced NADPH---hemoprotein reductase] <=> omega-Hydroxy fatty acid + [Oxidized NADPH---hemoprotein reductase] + H2O (R01348, EC 1.14.14.80). Catalysed by long-chain fatty acid omega-monooxygenase: cyp2u1 (113642355).

[Modules complete in this genome]
beta-Oxidation, acyl-CoA synthesis (M00086)
beta-Oxidation (M00087)
